Organism: Lupinus angustifolius

Inferred computationally, by protein orthology, from the curated rice pathway; names of forms and residue numbers follow that pathway's proteins.

Steps (the source gives no order):

Step 1: PIN LIKES mediated auxin transport from endoplasmic reticulum to cytosol
Reaction: IAA [endoplasmic reticulum lumen] => IAA [cytosol]
Catalysed by: PILS homolog auxin transporter [endoplasmic reticulum membrane], auxin transmembrane transporter activity
Where:
  IAA = indole-3-acetic acid
  PILS homolog auxin transporter = any of Homologues of PILS1, Homologues of PILS2, LOC109361132, Homologues of PILS7a
  Homologues of PILS1 = any of LOC109361703, LOC109332131, LOC109350204, LOC109360091, LOC109325186
  Homologues of PILS2 = any of LOC109357229, LOC109330560
  Homologues of PILS7a = any of LOC109332022, LOC109348984, LOC109350198

Step 2: IAA transport from vacuolar lumen to cytoplasm: WAT1 mediated
Reaction: IAA [plant-type vacuole lumen] => IAA [cytosol]
Catalysed by: Homologues of WAT1 homolog [plant-type vacuole membrane], auxin transmembrane transporter activity
Where:
  Homologues of WAT1 homolog = any of LOC109343155, LOC109357849, LOC109347682, LOC109343954

Members (15): LOC109325186, LOC109330560, LOC109332022, LOC109332131, LOC109343155, LOC109343954, LOC109347682, LOC109348984, LOC109350198, LOC109350204, LOC109357229, LOC109357849, LOC109360091, LOC109361132, LOC109361703

These steps make up the pathway: Intracellular auxin transport
Plant Reactome R-LAN-8868949; GO: obsolete auxin homeostasis (GO:0010252)

Parent pathway: Auxin transport